Propanoate metabolism - Prevotella heparinolytica
KEGG pathway bhf00640
Organism: Prevotella heparinolytica (Prokaryotes > Bacteria > Bacteroidota > Bacteroides)
The steps and any description are KEGG's general ones. This genome's genes are matched to them by orthology.
Class: Metabolism > Carbohydrate metabolism

[Propanoyl-CoA metabolism, propanoyl-CoA => succinyl-CoA (module M00741, partly present)]
1) Propanoyl-CoA => (S)-Methylmalonyl-CoA. Reaction R01859. No gene is listed for this step.
2) (S)-Methylmalonyl-CoA <=> (R)-Methylmalonyl-CoA. (R)-Methylmalonyl-CoA <=> (S)-Methylmalonyl-CoA (R02765, EC 5.1.99.1). Catalysed by methylmalonyl-CoA/ethylmalonyl-CoA epimerase: mce (C3V43_01490).
3) (R)-Methylmalonyl-CoA <=> Succinyl-CoA (R00833, EC 5.4.99.2). Catalysed by methylmalonyl-CoA mutase: mutA (C3V43_05870), C3V43_05875.

[Further reactions]
- Oxaloacetate + Propanoyl-CoA <=> 2-Methylcitrate. 2-Methylcitrate + CoA <=> Propanoyl-CoA + Oxaloacetate + H2O (R00931, EC 2.3.3.5). Catalysed by 2-methylcitrate synthase: C3V43_05845.
- Propanoyl-CoA <=> Propionyladenylate. Propionyladenylate + CoA <=> AMP + Propanoyl-CoA (R00926, EC 6.2.1.1). Catalysed by acetyl-CoA synthetase: C3V43_07950.
- Propionyladenylate <=> Propanoate. ATP + Propanoate <=> Diphosphate + Propionyladenylate (R01354, EC 6.2.1.1). Catalysed by acetyl-CoA synthetase: C3V43_07950.
- Propanoyl phosphate <=> Propanoyl-CoA. Propanoyl-CoA + Orthophosphate <=> Propanoyl phosphate + CoA (R00921, EC 2.3.1.8). Catalysed by phosphate acetyltransferase: pta (C3V43_11040).
- Propanoyl-CoA => Succinyl-CoA. Propanoyl-CoA + Succinate <=> Succinyl-CoA + Propanoate (R11773, EC 2.8.3.27). Catalysed by propionyl-CoA:succinyl-CoA transferase: C3V43_08710.
- Enzyme N6-(dihydrolipoyl)lysine => Enzyme N6-(lipoyl)lysine. Enzyme N6-(dihydrolipoyl)lysine + NAD+ <=> Enzyme N6-(lipoyl)lysine + NADH + H+ (R07618, EC 1.8.1.4). Catalysed by dihydrolipoyl dehydrogenase: lpdA (C3V43_08870).
- Propanoate <=> Propanoyl phosphate. ATP + Propanoate <=> ADP + Propanoyl phosphate (R01353, EC 2.7.2.1). Catalysed by acetate kinase: C3V43_11035.
- Glycerone phosphate => Methylglyoxal. Glycerone phosphate <=> Methylglyoxal + Orthophosphate (R01016, EC 4.2.3.3). Catalysed by methylglyoxal synthase: C3V43_00190.
